# Styrene degradation - Halophilic archaeon
KEGG pathway hah00643
Organism: Halophilic archaeon (Prokaryotes > Archaea > Methanobacteriota > unclassified Halobacteriales)
Derived from the reference map by orthology, which does not show that the pathway is active here.
Class: Metabolism > Xenobiotics biodegradation and metabolism

Reactions:
* Acrylonitrile => Acrylamide. Acrylamide <=> Acrylonitrile + H2O (R05379, EC 4.2.1.84). Catalysed by nitrile hydratase subunit beta: Halar_0762.
* Acrylamide => Acrylic acid. Acrylic acid + Ammonia <=> Acrylamide + H2O (R05551, EC 3.5.1.4). Catalysed by amidase: Halar_1181, Halar_1208, Halar_2358.
* Phenylacetonitrile => 2-Phenylacetamide. Phenylacetonitrile + H2O <=> 2-Phenylacetamide (R07854, EC 4.2.1.84). Catalysed by nitrile hydratase subunit beta: Halar_0762.
* 2-Phenylacetamide => Phenylacetic acid. 2-Phenylacetamide + H2O <=> Phenylacetic acid + Ammonia (R02540, EC 3.5.1.4). Catalysed by amidase: Halar_1181, Halar_1208, Halar_2358.
